UMP biosynthesis via de novo pathway in Zonotrichia albicollis

Class: Pyrimidine metabolism. Proteins placed by automatic annotation (unreviewed entries).

Sub-pathway: orotate from (S)-dihydroorotate (quinone route)
Step 1 of 1: dihydroorotate dehydrogenase (quinone) (EC 1.3.5.2). Genes: DHX38 (A0A8D2M8L0)
  (S)-dihydroorotate + a quinone = orotate + a quinol [RHEA:30187]

Sub-pathway: UMP from orotate
Step 2 of 2: orotidine-5'-phosphate decarboxylase (EC 4.1.1.23); orotate phosphoribosyltransferase (EC 2.4.2.10). Genes: UMPS (A0A8D2MBW7)
  orotidine 5'-phosphate + H(+) = UMP + CO2 [RHEA:11596]
  orotidine 5'-phosphate + diphosphate = orotate + 5-phospho-alpha-D-ribose 1-diphosphate [RHEA:10380]
